Salicylic acid signaling

Organism: Oryza australiensis
Source: Plant Reactome R-OAU-6788019

Inferred computationally, by protein orthology, from the curated rice pathway; names of forms and residue numbers follow that pathway's proteins.

Part of: Hormone signaling, transport, and metabolism

Steps (the source gives no order; links and order are inferred where one step's product is used by another):

Step 1: NPR1/NH1 activated by SA and Cu2+
Inputs: Cu2+ + ST + Homologues of OsNH1/NPR1 like (OS01G0194300)
Outputs: activated NPR1/NH1
Compartment: cytosol
Where:
  ST = salicylate
  Homologues of OsNH1/NPR1 like (OS01G0194300) = any of AuLcomp66972_c0_seq1, AuLcomp66952_c0_seq1
  activated NPR1/NH1 = complex of Cu2+, ST, Homologues of OsNH1/NPR1 like (OS01G0194300)
Next: step 2

Step 2: Nuclear uptake of activated NPR1/NH1
Inputs: activated NPR1/NH1 [cytosol]
Outputs: activated NPR1/NH1 [nucleoplasm]
Next: step 3

Step 3: TGA2/4 like binds activated NPR1/NH1
Inputs: activated NPR1/NH1 + Homologues of OS03G0318600
Outputs: TGA/activated NPR1
Compartment: nucleoplasm
Where:
  Homologues of OS03G0318600 = any of AuLcomp22590_c0_seq2, AuLcomp22575_c0_seq2, AuLcomp81293_c0_seq1, AuLcomp22590_c0_seq1, AuLcomp22590_c0_seq4, AuLcomp35641_c0_seq1, AuLcomp22575_c0_seq1, AuLcomp22590_c0_seq3, AuLcomp81269_c0_seq1
  TGA/activated NPR1 = complex of activated NPR1/NH1, Homologues of OS03G0318600

Step 4: Cu2+ Salicylic acid activate NPR3/NPR4
Inputs: NPR3 like/NPR4 like + Cu2+ + ST
Outputs: activated NPR3/NPR4
Compartment: cytosol
Where:
  NPR3 like/NPR4 like = any of Homologues of OsNH3/OsNH2/NPR3/NPR4 Like (OS01G0767900), Homologues of OsNH3/OsNH2/NPR3/NPR4 Like (OS03G0667100)
  Homologues of OsNH3/OsNH2/NPR3/NPR4 Like (OS01G0767900) = any of AuLcomp9560_c0_seq1, AuLcomp9558_c0_seq1
  Homologues of OsNH3/OsNH2/NPR3/NPR4 Like (OS03G0667100) = any of AuLcomp50140_c0_seq1, AuLcomp50111_c0_seq1
  activated NPR3/NPR4 = complex of Cu2+, ST, NPR3 like/NPR4 like
Next: step 5

Step 5: Proteasomal degradation of OsNH1/NPR1 like
Inputs: Homologues of OsNH1/NPR1 like (OS01G0194300)
Compartment: cytosol
Activated by: activated NPR3/NPR4

Step 6: Transcription of JAZ8 like
Outputs: JAZ8 like
Compartment: nucleoplasm
Where:
  JAZ8 like = any of Homologues of JAZ (Os03g0180800), Homologues of JAZ1 like (LOC_Os03g28940)
  Homologues of JAZ (Os03g0180800) = any of AuLcomp10927_c0_seq1, AuLcomp10928_c0_seq1, AuLcomp37500_c0_seq1
  Homologues of JAZ1 like (LOC_Os03g28940) = any of AuLcomp18599_c0_seq1, AuLcomp180593_c0_seq1, AuLcomp18603_c0_seq1, AuLcomp3878_c0_seq1, AuLcomp3879_c0_seq1, AuLcomp80553_c0_seq1, AuLcomp18603_c0_seq2, AuLcomp180471_c0_seq1, AuLcomp3485_c0_seq1

Step 7: Transcription of OSNAC4
Outputs: Homologues of OsNAC4 (Os01g0816100)
Compartment: nucleoplasm
Activated by: Phosphorylated WRKY 45
Where:
  Homologues of OsNAC4 (Os01g0816100) = any of AuLcomp43119_c0_seq1, AuLcomp3055_c0_seq1, AuLcomp43134_c0_seq1

Step 8: SA binds and activates OsMPK6
Inputs: ST + Homologues of MPK6(Os10g0533600)
Outputs: activated MPK6
Compartment: cytosol
Where:
  Homologues of MPK6(Os10g0533600) = any of AuLcomp5341_c0_seq1, AuLcomp5339_c0_seq1, AuLcomp29294_c0_seq1, AuLcomp85441_c0_seq2, AuLcomp9869_c0_seq1, AuLcomp85423_c0_seq2, AuLcomp9866_c0_seq1, AuLcomp29304_c0_seq1
  activated MPK6 = complex of ST, Homologues of MPK6(Os10g0533600)

Members (38): AuLcomp10927_c0_seq1, AuLcomp10928_c0_seq1, AuLcomp180471_c0_seq1, AuLcomp180593_c0_seq1, AuLcomp18599_c0_seq1, AuLcomp18603_c0_seq1, AuLcomp18603_c0_seq2, AuLcomp22575_c0_seq1, AuLcomp22575_c0_seq2, AuLcomp22590_c0_seq1, AuLcomp22590_c0_seq2, AuLcomp22590_c0_seq3, AuLcomp22590_c0_seq4, AuLcomp29294_c0_seq1, AuLcomp29304_c0_seq1, AuLcomp3055_c0_seq1, AuLcomp3485_c0_seq1, AuLcomp35641_c0_seq1, AuLcomp37500_c0_seq1, AuLcomp3878_c0_seq1, AuLcomp3879_c0_seq1, AuLcomp43119_c0_seq1, AuLcomp43134_c0_seq1, AuLcomp50111_c0_seq1, AuLcomp50140_c0_seq1, AuLcomp5339_c0_seq1, AuLcomp5341_c0_seq1, AuLcomp66952_c0_seq1, AuLcomp66972_c0_seq1, AuLcomp80553_c0_seq1, AuLcomp81269_c0_seq1, AuLcomp81293_c0_seq1, AuLcomp85423_c0_seq2, AuLcomp85441_c0_seq2, AuLcomp9558_c0_seq1, AuLcomp9560_c0_seq1, AuLcomp9866_c0_seq1, AuLcomp9869_c0_seq1